Protoheme biosynthesis in Brachypodium distachyon

Class: Porphyrin-containing compound metabolism. Proteins placed by automatic annotation (unreviewed entries).

Sub-pathway: protoheme from protoporphyrin-IX
Step 1 of 1: protoporphyrin ferrochelatase (EC 4.98.1.1). Genes: LOC100837011 (I1IP67), BRADI_3g60407v3 (A0A0Q3FSQ9), BRADI_2g62550v3 (A0A2K2DHF1)
  heme b + 2 H(+) = protoporphyrin IX + Fe(2+) [RHEA:22584]
